(R)-pantothenate biosynthesis in Chitinophaga eiseniae

Class: Cofactor biosynthesis. Proteins placed by automatic annotation (unreviewed entries).

Sub-pathway: (R)-pantoate from 3-methyl-2-oxobutanoate
Step 1 of 2: 3-methyl-2-oxobutanoate hydroxymethyltransferase (EC 2.1.2.11). Genes: panB (SAMN04488128_107153, A0A1T4TZV8), panB (HGH91_04315, A0A847SFR8)
  (6R)-5,10-methylene-5,6,7,8-tetrahydrofolate + 3-methyl-2-oxobutanoate + H2O = 2-dehydropantoate + (6S)-5,6,7,8-tetrahydrofolate [RHEA:11824]

Sub-pathway: beta-alanine from L-aspartate
Step 1 of 1: aspartate 1-decarboxylase (EC 4.1.1.11). Genes: panD (SAMN04488128_107157, A0A1T4U0A3), panD (HGH91_04295, A0A847S7R4)
  L-aspartate + H(+) = beta-alanine + CO2 [RHEA:19497]

Sub-pathway: (R)-pantothenate from (R)-pantoate and beta-alanine
Step 1 of 1: pantoate--beta-alanine ligase (AMP-forming) (EC 6.3.2.1). Genes: panC (SAMN04488128_107158, A0A1T4TZR4), panC (HGH91_04290, A0A847S3G2)
  (R)-pantoate + beta-alanine + ATP = (R)-pantothenate + AMP + diphosphate + H(+) [RHEA:10912]
